Hydrogen sulfide biosynthesis in Sphingobacterium spiritivorum ATCC 33861

Class: Sulfur metabolism. Proteins placed by automatic annotation (unreviewed entries).

Sub-pathway: sulfite from sulfate
Step 2 of 3: adenylyl-sulfate kinase (EC 2.7.1.25). Genes: cysC (HMPREF0766_11959, D7VLW2)
  adenosine 5'-phosphosulfate + ATP = 3'-phosphoadenylyl sulfate + ADP + H(+) [RHEA:24152]
